A KEGG organism pathway
Organism: Ursus americanus (American black bear) (Eukaryotes > Animals > Mammals > Carnivora)
The steps and any description are KEGG's general ones. This genome's genes are matched to them by orthology.

## Interactions and regulation (reference wiring, genes placed by orthology)
* 1-Acyl-sn-glycerol 3-phosphate activates LPAR1 group (LPAR1, LPAR2, LPAR4, LPAR5).
* LPAR1 group activates GNA12/GNA13.
* GNA12/GNA13 activates ARHGEF1/ARHGEF12.
* ARHGEF1/ARHGEF12 activates RHOA.
* RHOA activates ROCK1/ROCK2 and DIAPH1/DIAPH2.
* RHOA inhibits RAC1/RAC2/RAC3.
* RAC1/RAC2/RAC3 activates IQGAP1/IQGAP3/IQGAP2, BAIAP2 and PAK1 group (PAK1, PAK2, PAK3, PAK4, PAK5, PAK6).
* RAC1/RAC2/RAC3 inhibits the complex of ABI2 + NCKAP1L/NCKAP1 + CYFIP2/CYFIP1.
* PAK1 group phosphorylates ARHGEF6/ARHGEF7 and LIMK1/LIMK2.
* PAK1 group inhibits MYLK4 group (MYLK4, MYLK, MYLK2, MYLK3) by phosphorylation.
* ARHGEF6/ARHGEF7 activates GIT1 and RAC1/RAC2/RAC3.
* ARHGEF6/ARHGEF7 inhibits ARHGEF1/ARHGEF12.
* GIT1 inhibits PXN.
* MYLK4 group phosphorylates MYL2 group (MYL2, MYL5, MYL7, MYL9, MYL10, MYL11, LOC123782001, LOC123782002).
* LIMK1/LIMK2 inhibits CFL2/CFL1/123803854 [CFL] by phosphorylation.
* The complex of ABI2 + NCKAP1L/NCKAP1 + CYFIP2/CYFIP1 inhibits the complex of WASF1 + BRK1.
* The complex of WASF1 + BRK1 activates ACTR2 group (ACTR2, ACTR3B, ACTR3, ARPC1A, ARPC1B, ARPC2, ARPC3, ARPC4, ARPC5, ARPC5L).
* BAIAP2 activates WASF2.
* WASF2 activates ACTR2 group.
* ROCK1/ROCK2 activates MYL2 group.
* ROCK1/ROCK2 phosphorylates SLC9A1, PIP5K1A group (PIP5K1A, PIP5K1C, PIP5K1B, PIP4K2A, PIP4K2B, PIP4K2C, PIKFYVE) and LIMK1/LIMK2.
* ROCK1/ROCK2 inhibits PPP1CB group (PPP1CB, PPP1CA, PPP1CC, PPP1R12A, PPP1R12B, PPP1R12C, 123795174 [PPP1C]) by phosphorylation.
* PIP5K1A group is linked to VCL and ACTN4/ACTN1 via 1-Phosphatidyl-D-myo-inositol 4,5-bisphosphate/1-Phosphatidyl-1D-myo-inositol 3,4-bisphosphate.
* SLC9A1 activates EZR/RDX/MSN.
* PPP1CB group inhibits MYL2 group by dephosphorylation.
* DIAPH1/DIAPH2 activates PFN4 group (PFN4, PFN2, PFN1, PFN3, 123790874 [PFN]).
* CXCL12 activates CXCR4.
* CXCR4 activates GNA12/GNA13.
* F2 activates F2R.
* F2R activates GNA12/GNA13.
* INS activates INSRR group (INSRR, EGFR, FGFR1, FGFR2, FGFR3, FGFR4, PDGFRA, PDGFRB).
* INSRR group activates SOS1/SOS2.
* SOS1/SOS2 activates HRAS group (HRAS, KRAS, NRAS, RRAS, RRAS2, MRAS).
* HRAS group activates ARAF group (ARAF, BRAF, RAF1, MOS), PIK3CA group (PIK3CA, PIK3CB, PIK3CD, PIK3R1, PIK3R3, PIK3R2) and ARHGEF6.
* ARAF group phosphorylates MAP2K1/MAP2K2.
* MAP2K1/MAP2K2 phosphorylates MAPK1/MAPK3.
* MAPK1/MAPK3 inhibits ROCK1/ROCK2 by phosphorylation.
* ARHGEF6 activates RAC1/RAC2/RAC3.
* EGF group (EGF, FGF1, FGF2, FGF10, FGF22, FGF7, FGF20, FGF16, FGF6, FGF18, FGF8, FGF5, FGF9, FGF4, FGF3, FGF17, FGF19, FGF21, FGF23, PDGFA, PDGFB, PDGFD, PDGFC) activates INSRR group.
* FN1 activates ITGA1 group (ITGA1, ITGA2, ITGA2B, ITGA3, ITGA4, ITGA5, ITGA6, ITGA7, ITGA8, ITGA9, ITGA10, ITGA11, ITGAV, ITGAL, ITGAM, ITGAX, ITGAD, ITGAE, ITGB1, ITGB2, ITGB3, ITGB4, ITGB5, ITGB6, ITGB7, ITGB8).
* ITGA1 group activates SRC and the complex of CRKL/CRK + BCAR1 + PTK2.
* SRC phosphorylates ARHGAP35.
* ARHGAP35 inhibits RHOA.
* The complex of CRKL/CRK + BCAR1 + PTK2 activates DOCK1.
* DOCK1 activates RAC1/RAC2/RAC3.
* Acetylcholine activates BDKRB1 group (BDKRB1, BDKRB2, CHRM1, CHRM2, CHRM3, CHRM4, CHRM5).
* BDKRB1 group activates GNG12/GNG14.
* GNG12/GNG14 activates FGD1/FGD3 and PAK1 group.
* FGD1/FGD3 activates CDC42/123803163 [CDC42].
* CDC42/123803163 [CDC42] activates PAK1 group, IQGAP1/IQGAP3/IQGAP2, DIAPH3 and WASL.
* DIAPH3 activates BAIAP2.
* BAIAP2 activates ENAH.
* WASL activates ACTR2 group.
* KNG1 activates BDKRB1 group.
* C5 group (C5, C6, C7, C8A, C8B, C9) activates AKT1/AKT2/AKT3.
* AKT1/AKT2/AKT3 activates RGCC by phosphorylation.
* RGCC activates RHOA.
* VAV3 group (VAV3, VAV1, VAV2, TIAM1) is linked to PIK3CA group via Phosphatidylinositol-3,4,5-trisphosphate.
* VAV3 group activates RAC1/RAC2/RAC3.
* APC2/APC activates SPATA13/123791756 [ARHGEF4_29].
* SPATA13/123791756 [ARHGEF4_29] activates RAC1/RAC2/RAC3.
* ACTB/ACTG1 binds ACTR2 group.
* ACTB/ACTG1 binds CFL2/CFL1/123803854 [CFL], PFN4 group and TMSB4X group (TMSB4X, 123788269 [TMSB4], LOC123788659, 123803836 [TMSB4], LOC123791354, 123798856 [TMSB4]).
* SSH1/SSH3/SSH2 dephosphorylates CFL2/CFL1/123803854 [CFL].
* MYH10 group (MYH10, MYH9, MYH14, MYH11) binds ACTB/ACTG1 and MYL2 group.
* VCL is linked to PIP5K1A group via 1-Phosphatidyl-D-myo-inositol 4,5-bisphosphate/1-Phosphatidyl-1D-myo-inositol 3,4-bisphosphate.
* PIP5K1A group inhibits GSN/SCIN.

## Genes
* LPAR1 (123803378): LOW QUALITY PROTEIN: lysophosphatidic acid receptor 1 [K04289]
* LPAR2 (123779913): lysophosphatidic acid receptor 2 [K04291]
* LPAR4 (123796629): lysophosphatidic acid receptor 4 [K04275]
* LPAR5 (123781679): lysophosphatidic acid receptor 5 [K08390]
* CXCL12 (123800307): stromal cell-derived factor 1 isoform X1 [K10031]
* CXCR4 (123782571): C-X-C chemokine receptor type 4 [K04189]
* F2 (123785006): prothrombin [K01313; EC 3.4.21.5]
* F2R (123791553): proteinase-activated receptor 1 [K03914]
* INS (123775502): insulin [K04526]
* EGF (123793362): LOW QUALITY PROTEIN: pro-epidermal growth factor [K04357]
* FGF1 (123790206): fibroblast growth factor 1 isoform X1 [K18496]
* FGF2 (123793143): LOW QUALITY PROTEIN: fibroblast growth factor 2 [K18497]
* FGF10 (123785536): fibroblast growth factor 10 [K04358]
* FGF22 (123794063): fibroblast growth factor 22 isoform X1 [K04358]
* FGF7 (123801808): fibroblast growth factor 7 isoform X1 [K04358]
* FGF20 (123780440): fibroblast growth factor 20 [K04358]
* FGF16 (123794868): fibroblast growth factor 16 [K04358]
* FGF6 (123781579): fibroblast growth factor 6 isoform X1 [K04358]
* FGF18 (123788636): fibroblast growth factor 18 [K04358]
* FGF8 (123795836): fibroblast growth factor 8 isoform X1 [K04358]
* FGF5 (123789204): fibroblast growth factor 5 [K04358]
* FGF9 (123791977): fibroblast growth factor 9 [K04358]
* FGF4 (123778359): LOW QUALITY PROTEIN: fibroblast growth factor 4 [K04358]
* FGF3 (123778371): fibroblast growth factor 3 [K04358]
* FGF17 (123777458): fibroblast growth factor 17 isoform X1 [K04358]
* FGF19 (123778372): fibroblast growth factor 19 [K22603]
* FGF21 (123776278): fibroblast growth factor 21 [K22429]
* FGF23 (123781630): fibroblast growth factor 23 [K22428]
* PDGFA (123802515): platelet-derived growth factor subunit A isoform X1 [K04359]
* PDGFB (123780665): platelet-derived growth factor subunit B isoform X1 [K17386]
* PDGFD (123792511): platelet-derived growth factor D isoform X1 [K05450]
* PDGFC (123793193): platelet-derived growth factor C isoform X1 [K05450]
* INSRR (123783389): insulin receptor-related protein isoform X1 [K05086; EC 2.7.10.1]
* EGFR (123786270): epidermal growth factor receptor isoform X1 [K04361; EC 2.7.10.1]
* FGFR1 (123780346): fibroblast growth factor receptor 1 isoform X1 [K04362; EC 2.7.10.1]
* FGFR2 (123796025): fibroblast growth factor receptor 2 isoform X1 [K05093; EC 2.7.10.1]
* FGFR3 (123777846): fibroblast growth factor receptor 3 isoform X1 [K05094; EC 2.7.10.1]
* FGFR4 (123793342): fibroblast growth factor receptor 4 [K05095; EC 2.7.10.1]
* PDGFRA (123804080): platelet-derived growth factor receptor alpha isoform X1 [K04363; EC 2.7.10.1]
* PDGFRB (123803639): LOW QUALITY PROTEIN: platelet-derived growth factor receptor beta [K05089; EC 2.7.10.1]
* FN1 (123798278): fibronectin isoform X1 [K05717]
* ITGA1 (123803661): integrin alpha-1 [K06480]
* ITGA2 (123803701): integrin alpha-2 [K06481]
* ITGA2B (123803148): integrin alpha-IIb [K06476]
* ITGA3 (123776779): integrin alpha-3 isoform X1 [K06482]
* ITGA4 (123798102): integrin alpha-4 isoform X1 [K06483]
* ITGA5 (123794668): integrin alpha-5 [K06484]
* ITGA6 (123780702): integrin alpha-6 isoform X1 [K06485]
* ITGA7 (123787285): integrin alpha-7 isoform X1 [K06583]
* ITGA8 (123785864): integrin alpha-8 [K06584]
* ITGA9 (123792843): integrin alpha-9 [K06585]
* ITGA10 (123778699): integrin alpha-10 isoform X1 [K06586]
* ITGA11 (123800835): integrin alpha-11 [K06587]
* ITGAV (123798116): integrin alpha-V isoform X1 [K06487]
* ITGAL (123784641): integrin alpha-L isoform X1 [K05718]
* ITGAM (123784682): integrin alpha-M isoform X1 [K06461]
* ITGAX (123784683): integrin alpha-X [K06462]
* ITGAD (123784684): integrin alpha-D [K06594]
* ITGAE (123776890): LOW QUALITY PROTEIN: integrin alpha-E [K06524]
* ITGB1 (123784876): integrin beta-1 isoform X1 [K05719]
* ITGB2 (123779127): integrin beta-2 [K06464]
* ITGB3 (123803040): integrin beta-3 [K06493]
* ITGB4 (123803018): LOW QUALITY PROTEIN: integrin beta-4 [K06525]
* ITGB5 (123802198): integrin beta-5 isoform X1 [K06588]
* ITGB6 (123781472): integrin beta-6 isoform X1 [K06589]
* ITGB7 (123794706): integrin beta-7 [K06590]
* ITGB8 (123789193): integrin beta-8 isoform X1 [K06591]
* KNG1 (123801268): kininogen-1 isoform X1 [K03898]
* BDKRB1 (123803924): B1 bradykinin receptor [K03915]
* BDKRB2 (123803922): B2 bradykinin receptor [K03916]
* CHRM1 (123789797): muscarinic acetylcholine receptor M1 [K04129]
* CHRM2 (123788910): muscarinic acetylcholine receptor M2 [K04130]
* CHRM3 (123795530): muscarinic acetylcholine receptor M3 [K04131]
* CHRM4 (123799574): muscarinic acetylcholine receptor M4 [K04132]
* CHRM5 (123776435): muscarinic acetylcholine receptor M5 [K04133]
* C5 (123788019): complement C5 [K03994]
* C6 (123785513): complement component C6 [K03995]
* C7 (123785511): complement component C7 [K03996]
* C8A (123795382): complement component C8 alpha chain [K03997]
* C8B (123795381): complement component C8 beta chain [K03998]
* C9 (123785502): complement component C9 [K04000]
* GNA12 (123802492): guanine nucleotide-binding protein subunit alpha-12 [K04346]
* GNA13 (123802930): guanine nucleotide-binding protein subunit alpha-13 [K04639]
* GNG12 (123795327): guanine nucleotide-binding protein G(I)/G(S)/G(O) subunit gamma-12 [K04347]
* GNG14 (123777697): putative guanine nucleotide-binding protein G(I)/G(S)/G(O) subunit gamma-14 [K04347]
* FGD1 (123791453): FYVE, RhoGEF and PH domain-containing protein 1 [K05720]
* FGD3 (123776529): FYVE, RhoGEF and PH domain-containing protein 3 [K05722]
* PTK2 (123779697): focal adhesion kinase 1 isoform X1 [K05725; EC 2.7.10.2]
* BCAR1 (123791314): breast cancer anti-estrogen resistance protein 1 isoform X1 [K05726]
* CRKL (123795650): crk-like protein [K04438]
* CRK (123776898): adapter molecule crk isoform X1 [K04438]
* DOCK1 (123800053): dedicator of cytokinesis protein 1 isoform X1 [K13708]
* SRC (123796968): proto-oncogene tyrosine-protein kinase Src [K05704; EC 2.7.10.2]
* SOS1 (123799809): son of sevenless homolog 1 isoform X1 [K03099]
* SOS2 (123793291): son of sevenless homolog 2 isoform X1 [K03099]
* HRAS (123775506): GTPase HRas isoform X1 [K02833]
* KRAS (123801699): GTPase KRas isoform X1 [K07827]
* NRAS (123795037): GTPase NRas [K07828]
* RRAS (123776255): ras-related protein R-Ras isoform X1 [K07829]
* RRAS2 (123791661): ras-related protein R-Ras2 isoform X1 [K07830]
* MRAS (123788418): ras-related protein M-Ras isoform X1 [K07831]
* ARHGEF6 (123787608): rho guanine nucleotide exchange factor 6 isoform X1 [K05729]
* PIK3CA (123786407): phosphatidylinositol 4,5-bisphosphate 3-kinase catalytic subunit alpha isoform [K00922; EC 2.7.1.153]
* PIK3CB (123788422): phosphatidylinositol 4,5-bisphosphate 3-kinase catalytic subunit beta isoform isoform X1 [K00922; EC 2.7.1.153]
* PIK3CD (123779078): phosphatidylinositol 4,5-bisphosphate 3-kinase catalytic subunit delta isoform isoform X1 [K00922; EC 2.7.1.153]
* PIK3R1 (123800228): phosphatidylinositol 3-kinase regulatory subunit alpha isoform X1 [K02649]
* PIK3R3 (123793748): phosphatidylinositol 3-kinase regulatory subunit gamma isoform X1 [K02649]
* PIK3R2 (123779926): phosphatidylinositol 3-kinase regulatory subunit beta [K02649]
* VAV3 (123795136): guanine nucleotide exchange factor VAV3 [K05730]
* VAV1 (123779019): proto-oncogene vav [K05730]
* VAV2 (123775750): guanine nucleotide exchange factor VAV2 isoform X1 [K05730]
* TIAM1 (123784191): rho guanine nucleotide exchange factor TIAM1 isoform X1 [K05731]
* ARAF (123786515): serine/threonine-protein kinase A-Raf [K08845; EC 2.7.11.1]
* BRAF (123788872): serine/threonine-protein kinase B-raf isoform X1 [K04365; EC 2.7.11.1]
* RAF1 (123802053): RAF proto-oncogene serine/threonine-protein kinase isoform X1 [K04366; EC 2.7.11.1]
* MOS (123786756): proto-oncogene serine/threonine-protein kinase mos [K04367; EC 2.7.11.1]
* MAP2K1 (123800861): dual specificity mitogen-activated protein kinase kinase 1 isoform X1 [K04368; EC 2.7.12.2]
* MAP2K2 (123796818): dual specificity mitogen-activated protein kinase kinase 2 [K04369; EC 2.7.12.2]
* MAPK1 (123795639): mitogen-activated protein kinase 1 [K04371; EC 2.7.11.24]
* MAPK3 (123784602): mitogen-activated protein kinase 3 [K04371; EC 2.7.11.24]
* AKT1 (123793473): RAC-alpha serine/threonine-protein kinase isoform X1 [K04456; EC 2.7.11.1]
* AKT2 (123784096): RAC-beta serine/threonine-protein kinase isoform X1 [K04456; EC 2.7.11.1]
* AKT3 (123791373): RAC-gamma serine/threonine-protein kinase isoform X1 [K04456; EC 2.7.11.1]
* RGCC (123801053): regulator of cell cycle RGCC [K26108]
* ARHGEF1 (123778847): rho guanine nucleotide exchange factor 1 isoform X1 [K12330]
* ARHGEF12 (123792667): rho guanine nucleotide exchange factor 12 isoform X1 [K07532]
* ARHGAP35 (123776341): rho GTPase-activating protein 35 [K05732]
* RHOA (123780073): transforming protein RhoA [K04513]
* RAC1 (123802589): ras-related C3 botulinum toxin substrate 1 [K04392]
* RAC2 (123780787): ras-related C3 botulinum toxin substrate 2 isoform X1 [K07860]
* RAC3 (123777961): ras-related C3 botulinum toxin substrate 3 isoform X1 [K07861]
* 123803163: cell division control protein 42 homolog [K04393]
* CDC42 (123782153): cell division control protein 42 homolog isoform X1 [K04393]
* PAK1 (123804163): serine/threonine-protein kinase PAK 1 [K04409; EC 2.7.11.1]
* PAK2 (123802208): serine/threonine-protein kinase PAK 2 [K04410; EC 2.7.11.1]
* PAK3 (123794865): LOW QUALITY PROTEIN: serine/threonine-protein kinase PAK 3 [K05733; EC 2.7.11.1]
* PAK4 (123784330): serine/threonine-protein kinase PAK 4 [K05734; EC 2.7.11.1]
* PAK5 (123799754): serine/threonine-protein kinase PAK 5 [K05736; EC 2.7.11.1]
* PAK6 (123804233): serine/threonine-protein kinase PAK 6 [K05735; EC 2.7.11.1]
* ARHGEF7 (123776716): rho guanine nucleotide exchange factor 7 isoform X1 [K13710]
* GIT1 (123776852): ARF GTPase-activating protein GIT1 [K05737]
* ROCK1 (123782085): rho-associated protein kinase 1 isoform X1 [K04514; EC 2.7.11.39]
* ROCK2 (123778572): rho-associated protein kinase 2 isoform X1 [K17388; EC 2.7.11.39]
* MYLK4 (123801590): myosin light chain kinase family member 4 isoform X1 [K00907; EC 2.7.11.18]
* MYLK (123802103): myosin light chain kinase, smooth muscle isoform X1 [K00907; EC 2.7.11.18]
* MYLK2 (123798683): myosin light chain kinase 2, skeletal/cardiac muscle [K00907; EC 2.7.11.18]
* MYLK3 (123776613): myosin light chain kinase 3 isoform X1 [K00907; EC 2.7.11.18]
* PPP1CB (123799882): serine/threonine-protein phosphatase PP1-beta catalytic subunit [K06269; EC 3.1.3.16]
* 123795174: serine/threonine-protein phosphatase PP1-gamma catalytic subunit [K06269; EC 3.1.3.16]
* PPP1CA (123778467): serine/threonine-protein phosphatase PP1-alpha catalytic subunit [K06269; EC 3.1.3.16]
* PPP1CC (123779126): serine/threonine-protein phosphatase PP1-gamma catalytic subunit [K06269; EC 3.1.3.16]
* PPP1R12A (123780848): protein phosphatase 1 regulatory subunit 12A isoform X1 [K06270]
* PPP1R12B (123785739): protein phosphatase 1 regulatory subunit 12B isoform X1 [K12329]
* PPP1R12C (123786950): protein phosphatase 1 regulatory subunit 12C isoform X1 [K17457]
* MYL2 (123779111): myosin regulatory light chain 2, ventricular/cardiac muscle isoform isoform X1 [K10351]
* MYL5 (123777844): myosin light chain 5 [K12753]
* MYL7 (123789626): myosin regulatory light chain 2, atrial isoform [K12754]
* MYL9 (123796948): myosin regulatory light polypeptide 9 [K12755]
* MYL10 (123777317): myosin regulatory light chain 10 [K12756]
* LOC123782001 (123782001): myosin regulatory light polypeptide 9 isoform X1 [K12757]
* LOC123782002 (123782002): myosin regulatory light chain 12B [K12757]
* MYL11 (123784777): myosin regulatory light chain 2, skeletal muscle isoform [K12758]
* MYH10 (123792097): myosin-10 isoform X1 [K10352]
* MYH9 (123780894): myosin-9 [K10352]
* MYH14 (123777967): LOW QUALITY PROTEIN: myosin-14 [K10352]
* MYH11 (123778591): myosin-11 isoform X1 [K10352]
* DIAPH1 (123790225): protein diaphanous homolog 1 isoform X1 [K05740]
* DIAPH2 (123787638): LOW QUALITY PROTEIN: protein diaphanous homolog 2-like [K05741]
* SLC9A1 (123782222): sodium/hydrogen exchanger 1 [K05742]
* PIP5K1A (123787715): phosphatidylinositol 4-phosphate 5-kinase type-1 alpha isoform X1 [K00889; EC 2.7.1.68]
* PIP5K1C (123796830): LOW QUALITY PROTEIN: phosphatidylinositol 4-phosphate 5-kinase type-1 gamma [K00889; EC 2.7.1.68]
* PIP5K1B (123776489): phosphatidylinositol 4-phosphate 5-kinase type-1 beta isoform X1 [K00889; EC 2.7.1.68]
* PIP4K2A (123785435): phosphatidylinositol 5-phosphate 4-kinase type-2 alpha [K00920; EC 2.7.1.149]
* PIP4K2B (123786542): phosphatidylinositol 5-phosphate 4-kinase type-2 beta isoform X1 [K00920; EC 2.7.1.149]
* PIP4K2C (123787208): phosphatidylinositol 5-phosphate 4-kinase type-2 gamma [K00920; EC 2.7.1.149]
* PIKFYVE (123798257): 1-phosphatidylinositol 3-phosphate 5-kinase isoform X1 [K00921; EC 2.7.1.150]
* LIMK1 (123784733): LIM domain kinase 1 isoform X1 [K05743; EC 2.7.11.1]
* LIMK2 (123788184): LIM domain kinase 2 isoform X1 [K05744; EC 2.7.11.1]
* DIAPH3 (123801086): protein diaphanous homolog 3 isoform X1 [K05745]
* BAIAP2 (123777915): brain-specific angiogenesis inhibitor 1-associated protein 2 isoform X1 [K05627]
* ENAH (123791857): LOW QUALITY PROTEIN: protein enabled homolog [K05746]
* WASL (123789005): neural Wiskott-Aldrich syndrome protein [K23612]
* WASF2 (123782123): wiskott-Aldrich syndrome protein family member 2 [K05748]
* CYFIP2 (123788539): cytoplasmic FMR1-interacting protein 2 [K05749]
* CYFIP1 (123790740): cytoplasmic FMR1-interacting protein 1 isoform X1 [K05749]
* NCKAP1L (123794667): nck-associated protein 1-like [K05750]
* NCKAP1 (123798109): nck-associated protein 1 [K05750]
* ABI2 (123798226): abl interactor 2 isoform X1 [K05751]
* BRK1 (123799203): protein BRICK1 [K05752]
* WASF1 (123792946): wiskott-Aldrich syndrome protein family member 1 isoform X1 [K05753]
* ACTR2 (123786000): actin-related protein 2 [K17260]
* ACTR3B (123788750): actin-related protein 3B isoform X1 [K18584]
* ACTR3 (123796581): actin-related protein 3 [K18584]
* ARPC1A (123777257): actin-related protein 2/3 complex subunit 1A [K05757]
* ARPC1B (123777322): actin-related protein 2/3 complex subunit 1B [K05757]
* ARPC2 (123779417): actin-related protein 2/3 complex subunit 2 [K05758]
* ARPC3 (123779195): actin-related protein 2/3 complex subunit 3 [K05756]
* ARPC4 (123799193): actin-related protein 2/3 complex subunit 4 [K05755]
* ARPC5 (123801405): actin-related protein 2/3 complex subunit 5 [K05754]
* ARPC5L (123787979): actin-related protein 2/3 complex subunit 5-like protein [K05754]
* ACTB (123802532): actin, cytoplasmic 1 [K05692]
* ACTG1 (123777926): actin, cytoplasmic 2 [K05692]
* PFN4 (123799959): profilin-4 [K05759]
* PFN2 (123802230): profilin-2 isoform X1 [K05759]
* PFN1 (123797155): profilin-1 [K05759]
* 123790874: profilin-1-like [K05759]
* PFN3 (123791855): profilin-3 [K05759]
* PXN (123788286): paxillin isoform X1 [K05760]
* EZR (123797494): ezrin isoform X1 [K08007]
* RDX (123792543): radixin isoform X1 [K05762]
* MSN (123791277): moesin [K05763]
* 123788269: thymosin beta-4-like [K05764]
* LOC123788659 (123788659): thymosin beta-4 [K05764]
* TMSB4X (123796367): thymosin beta-4 [K05764]
* 123803836: LOW QUALITY PROTEIN: thymosin beta-4-like [K05764]
* LOC123791354 (123791354): thymosin beta-4-like [K05764]
* 123798856: thymosin beta-4-like [K05764]
* CFL2 (123794010): cofilin-2 [K05765]
* 123803854: LOW QUALITY PROTEIN: cofilin-2-like [K05765]
* CFL1 (123778453): cofilin-1 [K05765]
* SSH1 (123788226): protein phosphatase Slingshot homolog 1 isoform X1 [K05766; EC 3.1.3.16, 3.1.3.48]
* SSH3 (123778421): protein phosphatase Slingshot homolog 3 isoform X1 [K05766; EC 3.1.3.16, 3.1.3.48]
* SSH2 (123776880): protein phosphatase Slingshot homolog 2 isoform X1 [K05766; EC 3.1.3.16, 3.1.3.48]
* VCL (123782824): vinculin isoform X1 [K05700]
* IQGAP1 (123802462): ras GTPase-activating-like protein IQGAP1 [K16848]
* IQGAP3 (123783386): ras GTPase-activating-like protein IQGAP3 isoform X1 [K05767]
* IQGAP2 (123791556): ras GTPase-activating-like protein IQGAP2 [K05767]
* GSN (123788015): gelsolin isoform X1 [K05768]
* SCIN (123789222): adseverin [K05768]
* ACTN4 (123784522): alpha-actinin-4 isoform X1 [K05699]
* ACTN1 (123799050): alpha-actinin-1 isoform X1 [K05699]
* APC2 (123794019): adenomatous polyposis coli protein 2 [K02085]
* APC (123779308): adenomatous polyposis coli protein isoform X1 [K02085]
* SPATA13 (123791969): spermatogenesis-associated protein 13 isoform X1 [K05769]
* 123791756: uncharacterized protein LOC123791756 [K05769]

## Compounds on the reference map, across all species
1-Acyl-sn-glycerol 3-phosphate; Acetylcholine; 1-Phosphatidyl-D-myo-inositol 4,5-bisphosphate; Phosphatidylinositol-3,4,5-trisphosphate; 1-Phosphatidyl-1D-myo-inositol 3,4-bisphosphate

This pathway is Regulation of actin cytoskeleton - Ursus americanus (American black bear).
KEGG pathway uar04810
Class: Cellular Processes > Cell motility

## Related pathways
* MAPK signaling pathway; Focal adhesion; Adherens junction
